PpGpp biosynthesis in Lacticaseibacillus sharpeae JCM 1186 = DSM 20505

Class: Purine metabolism. Proteins placed by automatic annotation (unreviewed entries).

Sub-pathway: ppGpp from GTP
Step 1 of 2: GTP diphosphokinase (EC 2.7.6.5). Genes: FC18_GL000877 (A0A0R1ZNQ0)
  GTP + ATP = guanosine 3'-diphosphate 5'-triphosphate + AMP [RHEA:22088]

Not placed at a step:
Other members. Genes: FC18_GL001238 (A0A0R1ZKL7)
